Protoporphyrin-IX biosynthesis in Paenibacillus glacialis

Class: Porphyrin-containing compound metabolism. Proteins placed by automatic annotation (unreviewed entries).

Sub-pathway: 5-aminolevulinate from L-glutamyl-tRNA(Glu)
Step 1 of 2: glutamyl-tRNA reductase (EC 1.2.1.70). Genes: hemA (PGLA_00175, A0A168PEC6)
  (S)-4-amino-5-oxopentanoate + tRNA(Glu) + NADP(+) = L-glutamyl-tRNA(Glu) + NADPH + H(+) [RHEA:12344]
Step 2 of 2: glutamate-1-semialdehyde 2,1-aminomutase (EC 5.4.3.8). Genes: hemL (PGLA_19040, A0A162M7B1), hemL (PGLA_00145, A0A168PFV1)
  (S)-4-amino-5-oxopentanoate = 5-aminolevulinate [RHEA:14265]

Sub-pathway: coproporphyrinogen-III from 5-aminolevulinate
Step 1 of 4: porphobilinogen synthase (EC 4.2.1.24). Genes: PGLA_00150 (A0A168PE82)
  2 5-aminolevulinate = porphobilinogen + 2 H2O + H(+) [RHEA:24064]
Step 4 of 4: uroporphyrinogen decarboxylase (EC 4.1.1.37). Genes: hemE (PGLA_25720, A0A168BYM9)
  uroporphyrinogen III + 4 H(+) = coproporphyrinogen III + 4 CO2 [RHEA:19865]
